Organism: Avicennia marina
Source: MapMan bin assignment (PLAZA 5.0)

Genes assigned to this bin (1):
- MSTRG.18228

MapMan bin: DNA damage response > nucleotide excision repair (NER) > multi-functional TFIIh complex > core module > subunit XPD
Identifier: 14.6.3.2.1
Parent bin: DNA damage response > nucleotide excision repair (NER) > multi-functional TFIIh complex > core module
